# beta-Alanine metabolism - Desulfosporosinus orientis
KEGG pathway dor00410
Organism: Desulfosporosinus orientis (Prokaryotes > Bacteria > Clostridia > Desulfosporosinus)
Projected from a reference pathway through KEGG orthologs, so not all of it need apply to this organism.
Class: Metabolism > Metabolism of other amino acids

[Reactions]
- Propanoyl-CoA <=> Propenoyl-CoA. Electron-transferring flavoprotein + Propanoyl-CoA <=> Reduced electron-transferring flavoprotein + Propenoyl-CoA (R04432, EC 1.3.8.1). Catalysed by butyryl-CoA dehydrogenase: Desor_3088, Desor_3043, Desor_3914.
- beta-Alanine <=> 3-Oxopropanoate. beta-Alanine + 2-Oxoglutarate <=> 3-Oxopropanoate + L-Glutamate (R00908, EC 2.6.1.19). Catalysed by 4-aminobutyrate aminotransferase / (S)-3-amino-2-methylpropionate transaminase / 5-aminovalerate transaminase: Desor_3006.
- beta-Alanine => Pantothenate. ATP + (R)-Pantoate + beta-Alanine <=> AMP + Diphosphate + Pantothenate (R02473, EC 6.3.2.1). Catalysed by pantoate--beta-alanine ligase: Desor_0085.
- L-Aspartate => beta-Alanine. L-Aspartate <=> beta-Alanine + CO2 (R00489, EC 4.1.1.11). Catalysed by aspartate 1-decarboxylase: Desor_0086.
- 5,6-Dihydrouracil <=> Uracil. 5,6-Dihydrouracil + NAD+ <=> Uracil + NADH + H+ (R00977, EC 1.3.1.1). Catalysed by dihydropyrimidine dehydrogenase (NAD+) subunit PreA: Desor_1363.
- 5,6-Dihydrouracil <=> 3-Ureidopropionate. 5,6-Dihydrouracil + H2O <=> 3-Ureidopropionate (R02269, EC 3.5.2.2). Catalysed by dihydropyrimidinase: Desor_1375.
- 3-Aminopropanal => beta-Alanine. 3-Aminopropanal + NAD+ + H2O <=> beta-Alanine + NADH + H+ (R00904, EC 1.2.1.3). Catalysed by aldehyde dehydrogenase (NAD+): Desor_4311.
- 4-Aminobutyraldehyde => 4-Aminobutanoate. 4-Aminobutyraldehyde + NAD+ + H2O <=> 4-Aminobutanoate + NADH + H+ (R02549, EC 1.2.1.3). Catalysed by aldehyde dehydrogenase (NAD+): Desor_4311.
